Organism: Maribius THAF1, genome GCF_009363795.1 (Alphaproteobacteria); 4 of 9 orthologous groups of one pathway present.

- PncB, Nicotinate phosphoribosyltransferase (COG1488; EC 6.3.4.21): FIU81_RS15215 (WP_124110239.1, 430 aa)
  5-phospho-alpha-D-ribose 1-diphosphate + nicotinate + ATP + H2O = nicotinate beta-D-ribonucleotide + ADP + phosphate + diphosphate
- NadD, Nicotinate mononucleotide adenylyltransferase (COG1057; EC 2.7.7.18): FIU81_RS02385 (WP_124110904.1, 198 aa)
  nicotinate beta-D-ribonucleotide + ATP + H(+) = deamido-NAD(+) + diphosphate
- NadE, NAD+ synthase (COG0171; EC 6.3.1.5): FIU81_RS04535 (WP_124112312.1, 552 aa)
  deamido-NAD(+) + NH4(+) + ATP = AMP + diphosphate + NAD(+) + H(+)
- PncC, Nicotinamide mononucleotide deamidase (COG1546; EC 3.5.1.42): FIU81_RS07655 (WP_124113006.1, 158 aa)
  beta-nicotinamide D-ribonucleotide + H2O = nicotinate beta-D-ribonucleotide + NH4(+)
Not found in this genome: NadB (COG0029), NadA (COG0379), NadC (COG0157), NadR (COG1056), NadR3 (COG3172)

Pathway or system: NAD biosynthesis.
